# RNA processing > RNA 3'-end processing > snRNA maturation > DSP snRNA processing complex > component DSP3/SIEL

Organism: Calamus simplicifolius
Source: MapMan bin assignment (PLAZA 5.0)

Genes assigned to this bin (1):
- CALSI_Maker00029016

Identifier: 16.3.2.1.3
Parent bin: RNA processing > RNA 3'-end processing > snRNA maturation > DSP snRNA processing complex
